Glutathione metabolism in unclassified Roseburia (metagenomic species pangenome msp_1716)
Subsystem of Gut microbiome atlas model msp_1716, a genome-scale metabolic model of unclassified Roseburia (metagenomic species pangenome msp_1716). It holds 5 reactions.
The model file names no subsystems; reactions are grouped by the subsystem or pathway that their identifiers have in BiGG, VMH, KEGG or MetaCyc, so a group may be only a fragment of its pathway.

1. Isocitrate:NADP+ oxidoreductase (decarboxylating), EC 1.1.1.42
   NADP + Isocitrate => NADPH + CO2 + 2-Oxoglutarate  (cytosol)

2. glutathione hydralase (periplasmic), EC 2.3.2.2, 3.4.11.4
   H2O + GSH <=> L-Glutamate + Cys-Gly  (cytosol)

3. membrane alanyl aminopeptidase, EC 3.4.11.2, 3.4.11.1, 3.4.11.23, 3.4.13.3
   H2O + Cys-Gly <=> Glycine + L-Cysteine  (cytosol)

4. 2'-deoxyribonucleoside-diphosphate:tryparedoxin-disulfide, EC 1.17.4.1
   H2O + 2'-Deoxyribonucleoside diphosphate + Tryparedoxin disulfide => 2 H+ + Ribonucleoside diphosphate + Tryparedoxin  (cytosol)

5. 2'-deoxyribonucleoside-diphosphate:trypanothione-disulfide, EC 1.17.4.1
   TSH + Ribonucleoside diphosphate => H2O + TSST + 2'-Deoxyribonucleoside diphosphate  (cytosol)